AMP biosynthesis via salvage pathway in Candidatus Electrothrix aarhusensis

Class: Purine metabolism. Proteins placed by automatic annotation (unreviewed entries).

Sub-pathway: AMP from ADP
Step 1 of 1: adenylate kinase (EC 2.7.4.3). Genes: adk (H206_02022, A0A3S4T6L9)
  AMP + ATP = 2 ADP [RHEA:12973]
